One subsystem of AGORA2 Campylobacter curvus DSM 6644, a genome-scale metabolic model of Campylobacter curvus DSM 6644, version 2.01: 12 reactions and 11 genes.

1. 3,4-Dihydroxy-2-butanone-4-phosphate synthase, EC 4.1.99.12
   D-ribulose 5-phosphate(2-) -> 3,4-dihydroxy-2-butanone 4-phosphate + Formate + proton  (cytosol)
   Genes: 1121268.3.2_6.peg
   MetaNetX MNXR26412

2. riboflavin synthase, EC 2.5.1.9
   4-(1-D-Ribitylamino)-5-aminouracil + 3,4-dihydroxy-2-butanone 4-phosphate -> 6,7-Dimethyl-8-(1-D-ribityl)lumazine + 2 Water + hydrogenphosphate  (cytosol)
   Genes: 1121268.3.1318_8.peg
   MetaNetX MNXR82301

3. riboflavin synthase, EC 2.5.1.9
   2 6,7-Dimethyl-8-(1-D-ribityl)lumazine -> 4-(1-D-Ribitylamino)-5-aminouracil + Riboflavin  (cytosol)
   Genes: 1121268.3.1403_10.peg
   MetaNetX MNXR84099

4. Riboflavin Kinase, EC 2.7.1.26
   ATP + Riboflavin -> ADP + FMN + proton  (cytosol)
   Genes: 1121268.3.1026_17_19.peg
   KEGG R00549; MetaNetX MNXR103429

5. FMN Adenylyltransferase, EC 2.7.7.2
   ATP + FMN + proton -> Flavin adenine dinucleotide oxidized + Diphosphate  (cytosol)
   Genes: 1121268.3.1026_17_19.peg
   Rhea 17240; KEGG R00161; MetaNetX MNXR95501

6. diaminohydroxyphosphoribosylaminopryrimidine deaminase (25drapp), EC 3.5.4.26
   2,5-Diamino-6-(ribosylamino)-4-(3H)-pyrimidinone 5-phosphate + Water + proton -> 5-Amino-6-(5-phosphoribosylamino)uracil + Ammonium  (cytosol)
   Genes: 1121268.3.328_2_5.peg

7. 5-amino-6-(5-phosphoribosylamino)uracil reductase, EC 1.1.1.193
   5-Amino-6-(5-phosphoribosylamino)uracil + proton + Nicotinamide adenine dinucleotide phosphate - reduced -> 5-Amino-6-(5-phosphoribitylamino)uracil + Nicotinamide adenine dinucleotide phosphate  (cytosol)
   Genes: 1121268.3.328_2_5.peg
   MetaNetX MNXR745

8. pyrimidine phosphatase, EC 3.1.3.-
   5-Amino-6-(5-phosphoribitylamino)uracil + Water -> 4-(1-D-Ribitylamino)-5-aminouracil + hydrogenphosphate  (cytosol)
   MetaNetX MNXR4352

9. Ferroxidase, EC 1.16.3.1
   4 Fe2+ + 4 proton + O2 -> 4 Fe3+ + 2 Water  (cytosol)
   Genes: C514_RS0102280
   MetaNetX MNXR2250

10. GTP cyclohydrolase II, EC 3.5.4.25
   GTP + 3 Water -> 2,5-Diamino-6-hydroxy-4-(5-phosphoribosylamino)-pyrimidine + Formate + 2 proton + Diphosphate  (cytosol)
   Genes: 1121268.3."2_6.peg or 1121268.3.427".peg
   MetaNetX MNXR2835

11. diaminohydroxyphosphoribosylaminopyrimidine deaminase, EC 3.5.4.26
   2,5-Diamino-6-hydroxy-4-(5-phosphoribosylamino)-pyrimidine + Water + proton -> 5-Amino-6-(5-phosphoribosylamino)uracil + Ammonium  (cytosol)
   Genes: C514_RS0101620 and C514_RS0101620
   MetaNetX MNXR82287

12. GTP diphosphokinase, EC 2.7.6.5
   ATP + GTP -> AMP + Guanosine 3-diphosphate 5-triphosphate + proton  (cytosol)
   Genes: C514_RS0105755 or CCVT_RS02180 [WP_018136950.1]
   MetaNetX MNXR69192

Subsystem: Vitamin B2 metabolism